(R)-mevalonate biosynthesis in Exophiala oligosperma

Class: Metabolic intermediate biosynthesis. Proteins placed by automatic annotation (unreviewed entries).

Sub-pathway: (R)-mevalonate from acetyl-CoA
Step 3 of 3: hydroxymethylglutaryl-CoA reductase (NADPH) (EC 1.1.1.34). Genes: PV06_07833 (A0A0D2AKU7)
  (R)-mevalonate + 2 NADP(+) + CoA = (3S)-3-hydroxy-3-methylglutaryl-CoA + 2 NADPH + 2 H(+) [RHEA:15989]
